Lipid metabolism > glycerolipid metabolism > triacylglycerol biosynthesis
Oryza sativa Japonica Group, MapMan bin assignment (MapMan store resource 541)

Identifier: 5.2.3
Parent bin: Lipid metabolism > glycerolipid metabolism
Child terms with annotated genes: Lipid metabolism > glycerolipid metabolism > triacylglycerol biosynthesis > acyl-CoA:diacylglycerol acyltransferase activities (5); Lipid metabolism > glycerolipid metabolism > triacylglycerol biosynthesis > phospholipid:diacylglycerol acyltransferase activities (1)

Lipid metabolism > glycerolipid metabolism > triacylglycerol biosynthesis > acyl-CoA:diacylglycerol acyltransferase activities (5):
- LOC4330511 (diacylglycerol O-acyltransferase 2D)
- LOC4337743 (uncharacterized LOC4337743)
- LOC4338045 (diacylglycerol O-acyltransferase 1-1-like)
- LOC4340911 (diacylglycerol O-acyltransferase 2D)
- LOC4341317 (diacylglycerol O-acyltransferase 1-2-like)

Lipid metabolism > glycerolipid metabolism > triacylglycerol biosynthesis > phospholipid:diacylglycerol acyltransferase activities (1):
LOC4347190
